Hexose metabolism in Salinisphaera hydrothermalis C41B8

Class: Carbohydrate metabolism. Proteins placed by automatic annotation (unreviewed entries).

Member: aldose 1-epimerase (EC 5.1.3.3). Genes: C41B8_18637 (A0A084IG69), C41B8_18672 (A0A084IG76)
  alpha-D-glucose = beta-D-glucose [RHEA:10264]
